Organism: Dioscorea dumetorum
Source: MapMan bin assignment (PLAZA 5.0)

Genes assigned to this bin (1):
- DDU888G0016

MapMan bin: RNA processing > organelle machinery > RNA modification > C-to-U RNA editing > PPR-type RNA editing factor activities > RNA editing factor (MEF19)
Identifier: 16.11.3.3.4.14
Parent bin: RNA processing > organelle machinery > RNA modification > C-to-U RNA editing > PPR-type RNA editing factor activities
